Protoporphyrin-IX biosynthesis in Aegithalos caudatus

Class: Porphyrin-containing compound metabolism. Proteins placed by automatic annotation (unreviewed entries).

Sub-pathway: coproporphyrinogen-III from 5-aminolevulinate
Step 1 of 4: porphobilinogen synthase (EC 4.2.1.24). Genes: Alad (AEGCAU_R11827, A0A850YRV0)
  2 5-aminolevulinate = porphobilinogen + 2 H2O + H(+) [RHEA:24064]
Step 2 of 4: hydroxymethylbilane synthase (EC 2.5.1.61). Genes: Hmbs (AEGCAU_R06682, A0A850Y3G8)
  4 porphobilinogen + H2O = hydroxymethylbilane + 4 NH4(+) [RHEA:13185]
Step 3 of 4: uroporphyrinogen-III synthase (EC 4.2.1.75). Genes: Uros (AEGCAU_R13472, A0A850YNJ8)
  hydroxymethylbilane = uroporphyrinogen III + H2O [RHEA:18965]
Step 4 of 4: uroporphyrinogen decarboxylase (EC 4.1.1.37). Genes: Urod (AEGCAU_R07417, A0A850YKV5)
  uroporphyrinogen III + 4 H(+) = coproporphyrinogen III + 4 CO2 [RHEA:19865]
  uroporphyrinogen I + 4 H(+) = coproporphyrinogen I + 4 CO2 [RHEA:31239]
